One subsystem of EMBL GEMs Corynebacterium freneyi DNF00450, a genome-scale metabolic model of Corynebacterium freneyi DNF00450: 7 reactions and 3 genes.
The model file names no subsystems; reactions are grouped by the subsystem or pathway that their identifiers have in BiGG, VMH, KEGG or MetaCyc, so a group may be only a fragment of its pathway.

1. D-alanine-D-alanine dipeptidase, EC 3.4.13.22
   D-Alanyl-D-alanine + H2O -> 2 D-Alanine  (cytosol)
   Genes: WP_052054173.1

2. Murein D,D-endopeptidase (murein4px4p) (periplasm)
   H2O + Two disacharide linked murein units, tetrapeptide corsslinked tetrapeptide (A2pm->D-ala) (middle of chain) -> Two linked disacharide tetrapeptide murein units (uncrosslinked, middle of chain)  (periplasm)
   Genes: WP_052053934.1

3. Murein D,D-endopeptidase (murein5px4p) (periplasm)
   H2O + Two disacharide linked murein units, pentapeptide crosslinked tetrapeptide (A2pm->D-ala) (middle of chain) -> Two linked disacharide pentapeptide and tetrapeptide murein units (uncrosslinked, middle of chain)  (periplasm)
   Genes: WP_052053934.1

4. Murein L,D-endopeptidase (murein5px3p) (periplasm)
   H2O + Two disacharide linked murein units, pentapeptide corsslinked tripeptide (A2pm->A2pm) (middle of chain) -> Two linked disacharide pentapeptide and tripeptide murein units (uncrosslinked, middle of chain)  (periplasm)
   Genes: WP_052053968.1

5. Murein lytic transglycosylase (murein4p3p) (periplasm)
   Two linked disacharide tetrapeptide and tripeptide murein units (uncrosslinked, middle of chain) -> N-Acetyl-D-glucosamine(anhydrous)N-Acetylmuramyl-tripeptide + N-Acetyl-D-glucosamine(anhydrous)N-Acetylmuramyl-tetrapeptide  (periplasm)

6. N-Acetyl-D-glucosamine(anhydrous)N-Acetylmuramyl-tripeptide amidase (periplasm)
   N-Acetyl-D-glucosamine(anhydrous)N-Acetylmuramyl-tripeptide + H2O -> L-alanine-D-glutamate-meso-2,6-diaminoheptanedioate + N-Acetyl-D-glucosamine(anhydrous)N-Acetylmuramic acid  (periplasm)

7. N-Acetyl-D-glucosamine(anhydrous)N-Acetylmuramyl-tetrapeptide amidase (periplasm)
   N-Acetyl-D-glucosamine(anhydrous)N-Acetylmuramyl-tetrapeptide + H2O -> L-alanine-D-glutamate-meso-2,6-diaminoheptanedioate-D-alanine + N-Acetyl-D-glucosamine(anhydrous)N-Acetylmuramic acid  (periplasm)

Subsystem: Murein Recycling